A KEGG organism pathway
Organism: Desulfocurvibacter africanus subsp. africanus (Prokaryotes > Bacteria > Thermodesulfobacteriota > Desulfocurvibacter)
Projected from a reference pathway through KEGG orthologs, so not all of it need apply to this organism.
Only part of this genome's gene assignments is listed here.

Reactions
GTP => 2,5-Diamino-6-(5-phospho-D-ribosylamino)pyrimidin-4(3H)-one. GTP + 4 H2O <=> Formate + 2,5-Diamino-6-(5-phospho-D-ribosylamino)pyrimidin-4(3H)-one + 2 Orthophosphate (R00425, EC 3.5.4.25). Catalysed by 3,4-dihydroxy 2-butanone 4-phosphate synthase / GTP cyclohydrolase II: Desaf_2342.
D-Ribulose 5-phosphate => L-3,4-Dihydroxybutan-2-one 4-phosphate. D-Ribulose 5-phosphate <=> L-3,4-Dihydroxybutan-2-one 4-phosphate + Formate (R07281, EC 4.1.99.12). Catalysed by 3,4-dihydroxy 2-butanone 4-phosphate synthase / GTP cyclohydrolase II: Desaf_2342.
Riboflavin => FMN. ATP + Riboflavin <=> ADP + FMN (R00549, EC 2.7.1.26). Catalysed by riboflavin kinase / FMN adenylyltransferase: Desaf_1308.
FMN => FAD. ATP + FMN <=> Diphosphate + FAD (R00161, EC 2.7.7.2). Catalysed by riboflavin kinase / FMN adenylyltransferase: Desaf_1308.
Dimethylallyl phosphate + Reduced FMN => Prenylated FMNH2. Dimethylallyl phosphate + Reduced FMN <=> Prenylated FMNH2 + Orthophosphate (R11225, EC 2.5.1.129). Catalysed by flavin prenyltransferase: Desaf_3028.

This pathway is Riboflavin metabolism - Desulfocurvibacter africanus subsp. africanus.
KEGG pathway daf00740
Class: Metabolism > Metabolism of cofactors and vitamins
